Organism: Homo sapiens

Predicted complexes listed under this subunit:
- [this subunit], LMO3 [hu.MAP3]
- [this subunit], TNP2 [hu.MAP3]
- [this subunit], MN1, LMO3 [hu.MAP3]
- CST8, [this subunit], LMO1, MN1, SPO16, UBE3D, LMO3 [hu.MAP3]

Subunit: FAM107A